PpGpp biosynthesis in Vagococcus penaei

Class: Purine metabolism. Proteins placed by automatic annotation (unreviewed entries).

Sub-pathway: ppGpp from GTP
Step 1 of 2: GTP diphosphokinase (EC 2.7.6.5). Genes: BW732_05080 (A0A1Q2D5T1)
  GTP + ATP = guanosine 3'-diphosphate 5'-triphosphate + AMP [RHEA:22088]

Not placed at a step:
Other members. Genes: BW732_07970 (A0A1Q2D745)
